Peptidoglycan biosynthesis in Grimontia hollisae CIP 101886

Class: Cell wall biogenesis. Proteins placed by automatic annotation (unreviewed entries).

Member: D-alanine--D-alanine ligase (EC 6.3.2.4). Genes: ddl (VHA_001006, D0I5I9)
  2 D-alanine + ATP = D-alanyl-D-alanine + ADP + phosphate + H(+) [RHEA:11224]
Member: UDP-N-acetylmuramate dehydrogenase (EC 1.3.1.98). Genes: murB (VHA_000326, D0I3L1)
  UDP-N-acetyl-alpha-D-muramate + NADP(+) = UDP-N-acetyl-3-O-(1-carboxyvinyl)-alpha-D-glucosamine + NADPH + H(+) [RHEA:12248]
Member: glutamate racemase (EC 5.1.1.3). Genes: murI (VHA_000124, D0I390)
  L-glutamate = D-glutamate [RHEA:12813]
Member: UDP-N-acetylmuramoyl-L-alanine--D-glutamate ligase (EC 6.3.2.9). Genes: murD (VHA_000792, D0I4X5)
  UDP-N-acetyl-alpha-D-muramoyl-L-alanine + D-glutamate + ATP = UDP-N-acetyl-alpha-D-muramoyl-L-alanyl-D-glutamate + ADP + phosphate + H(+) [RHEA:16429]
Member: UDP-N-acetylglucosamine 1-carboxyvinyltransferase (EC 2.5.1.7). Genes: murA (VHA_000816, D0I4Z9)
  phosphoenolpyruvate + UDP-N-acetyl-alpha-D-glucosamine = UDP-N-acetyl-3-O-(1-carboxyvinyl)-alpha-D-glucosamine + phosphate [RHEA:18681]
Member: UDP-N-acetylmuramate--L-alanine ligase (EC 6.3.2.8). Genes: murC (VHA_000789, D0I4X2)
  UDP-N-acetyl-alpha-D-muramate + L-alanine + ATP = UDP-N-acetyl-alpha-D-muramoyl-L-alanine + ADP + phosphate + H(+) [RHEA:23372]
Member: UDP-N-acetylmuramoyl-L-alanyl-D-glutamate--2,6-diaminopimelate ligase (EC 6.3.2.13). Genes: murE (VHA_000795, D0I4X8)
  UDP-N-acetyl-alpha-D-muramoyl-L-alanyl-D-glutamate + meso-2,6-diaminopimelate + ATP = UDP-N-acetyl-alpha-D-muramoyl-L-alanyl-gamma-D-glutamyl-meso-2,6-diaminopimelate + ADP + phosphate + H(+) [RHEA:23676]
Member: peptidoglycan glycosyltransferase (EC 2.4.99.28). Genes: VHA_000405 (D0I3U0), VHA_000741 (D0I4S6), ftsW (VHA_000791, D0I4X4), mrdB (VHA_001714, D0I7J0), mrdB (VHA_002207, D0I9S0)
  [GlcNAc-(1->4)-Mur2Ac(oyl-L-Ala-gamma-D-Glu-L-Lys-D-Ala-D-Ala)](n)-di-trans,octa-cis-undecaprenyl diphosphate + beta-D-GlcNAc-(1->4)-Mur2Ac(oyl-L-Ala-gamma-D-Glu-L-Lys-D-Ala-D-Ala)-di-trans,octa-cis-undecaprenyl diphosphate = [GlcNAc-(1->4)-Mur2Ac(oyl-L-Ala-gamma-D-Glu-L-Lys-D-Ala-D-Ala)](n+1)-di-trans,octa-cis-undecaprenyl diphosphate + di-trans,octa-cis-undecaprenyl diphosphate + H(+) [RHEA:23708]
Member: UDP-N-acetylmuramoyl-tripeptide--D-alanyl-D-alanine ligase (EC 6.3.2.10). Genes: murF (VHA_000794, D0I4X7)
  D-alanyl-D-alanine + UDP-N-acetyl-alpha-D-muramoyl-L-alanyl-gamma-D-glutamyl-meso-2,6-diaminopimelate + ATP = UDP-N-acetyl-alpha-D-muramoyl-L-alanyl-gamma-D-glutamyl-meso-2,6-diaminopimeloyl-D-alanyl-D-alanine + ADP + phosphate + H(+) [RHEA:28374]
Member: phospho-N-acetylmuramoyl-pentapeptide-transferase (EC 2.7.8.13). Genes: mraY (VHA_000793, D0I4X6)
  UDP-N-acetyl-alpha-D-muramoyl-L-alanyl-gamma-D-glutamyl-meso-2,6-diaminopimeloyl-D-alanyl-D-alanine + di-trans,octa-cis-undecaprenyl phosphate = di-trans,octa-cis-undecaprenyl diphospho-N-acetyl-alpha-D-muramoyl-L-alanyl-D-glutamyl-meso-2,6-diaminopimeloyl-D-alanyl-D-alanine + UMP [RHEA:28386]
Member: undecaprenyldiphospho-muramoylpentapeptide beta-N-acetylglucosaminyltransferase (EC 2.4.1.227). Genes: murG (VHA_000790, D0I4X3)
  di-trans,octa-cis-undecaprenyl diphospho-N-acetyl-alpha-D-muramoyl-L-alanyl-D-glutamyl-meso-2,6-diaminopimeloyl-D-alanyl-D-alanine + UDP-N-acetyl-alpha-D-glucosamine = di-trans,octa-cis-undecaprenyl diphospho-[N-acetyl-alpha-D-glucosaminyl-(1->4)]-N-acetyl-alpha-D-muramoyl-L-alanyl-D-glutamyl-meso-2,6-diaminopimeloyl-D-alanyl-D-alanine + UDP + H(+) [RHEA:31227]
Other members. Genes: ftsI (VHA_000796, D0I4X9), VHA_000962 (D0I5E5), mrdA (VHA_001713, D0I7I9), VHA_001716 (D0I7J2), murJ (VHA_001885, D0I811), VHA_002498 (D0I9G1), VHA_002601 (D0IA26)
